Thiamine metabolism - Brevibacillus brevis
KEGG pathway bbe00730
Organism: Brevibacillus brevis (Prokaryotes > Bacteria > Bacilli > Brevibacillus)
The steps and any description are KEGG's general ones. This genome's genes are matched to them by orthology.
Class: Metabolism > Metabolism of cofactors and vitamins

Thiamine salvage pathway, HMP/HET => TMP (module M00899, complete in this genome)
1) 5-(2-Hydroxyethyl)-4-methylthiazole => 4-Methyl-5-(2-phosphooxyethyl)thiazole. ATP + 5-(2-Hydroxyethyl)-4-methylthiazole <=> ADP + 4-Methyl-5-(2-phosphooxyethyl)thiazole (R04448, EC 2.7.1.50). Catalysed by hydroxyethylthiazole kinase: thiM (BBR47_39270).
2) New starting compound: 4-Amino-5-hydroxymethyl-2-methylpyrimidine => 4-Amino-2-methyl-5-(phosphooxymethyl)pyrimidine. ATP + 4-Amino-5-hydroxymethyl-2-methylpyrimidine <=> ADP + 4-Amino-2-methyl-5-(phosphooxymethyl)pyrimidine (R03471, EC 2.7.1.49). Catalysed by hydroxymethylpyrimidine/phosphomethylpyrimidine kinase: thiD (BBR47_21230).
3) 4-Amino-2-methyl-5-(phosphooxymethyl)pyrimidine => 4-Amino-5-hydroxymethyl-2-methylpyrimidine diphosphate. ATP + 4-Amino-2-methyl-5-(phosphooxymethyl)pyrimidine <=> ADP + 4-Amino-5-hydroxymethyl-2-methylpyrimidine diphosphate (R04509, EC 2.7.4.7). Catalysed by hydroxymethylpyrimidine/phosphomethylpyrimidine kinase: thiD.
4) 4-Amino-5-hydroxymethyl-2-methylpyrimidine diphosphate + 4-Methyl-5-(2-phosphooxyethyl)thiazole => Thiamin monophosphate. 4-Amino-5-hydroxymethyl-2-methylpyrimidine diphosphate + 4-Methyl-5-(2-phosphooxyethyl)thiazole <=> Diphosphate + Thiamin monophosphate (R03223, EC 2.5.1.3). Catalysed by thiamine-phosphate pyrophosphorylase: thiE (BBR47_32220).

Thiamine biosynthesis, prokaryotes, AIR (+ DXP/glycine) => TMP/TPP (module M00895, partly present)
1) Sulfur-carrier protein => Adenylyl-[sulfur-carrier protein]. Reaction R07459. No gene is listed for this step.
2) Adenylyl-[sulfur-carrier protein] => Thiocarboxy-[sulfur-carrier protein]. [Enzyme]-S-sulfanylcysteine + Adenylyl-[sulfur-carrier protein] + Reduced acceptor <=> AMP + Thiocarboxy-[sulfur-carrier protein] + [Enzyme]-cysteine + Acceptor (R07461, EC 2.8.1.4). Catalysed by tRNA uracil 4-sulfurtransferase: thiI (BBR47_41140).
3) New starting compound: Glycine => Iminoglycine. Glycine + Oxygen <=> Iminoglycine + Hydrogen peroxide (R07463, EC 1.4.3.19). Catalysed by glycine oxidase: thiO (BBR47_08930), BBR47_28660.
4) 1-Deoxy-D-xylulose 5-phosphate + Iminoglycine + Thiocarboxy-[sulfur-carrier protein] => 2-[(2R,5Z)-2-Carboxy-4-methylthiazol-5(2H)-ylidene]ethyl phosphate. 1-Deoxy-D-xylulose 5-phosphate + Iminoglycine + Thiocarboxy-[sulfur-carrier protein] <=> 2-[(2R,5Z)-2-Carboxy-4-methylthiazol-5(2H)-ylidene]ethyl phosphate + Sulfur-carrier protein + 2 H2O (R10247, EC 2.8.1.10). Catalysed by thiazole synthase: thiG (BBR47_31030).
5) 2-[(2R,5Z)-2-Carboxy-4-methylthiazol-5(2H)-ylidene]ethyl phosphate <=> 2-(2-Carboxy-4-methylthiazol-5-yl)ethyl phosphate (R09977, EC 5.3.99.10). Catalysed by thiazole tautomerase (transcriptional regulator TenI): tenI (BBR47_32230).
6) New starting compound: Aminoimidazole ribotide => 4-Amino-2-methyl-5-(phosphooxymethyl)pyrimidine. Aminoimidazole ribotide + S-Adenosyl-L-methionine <=> 4-Amino-2-methyl-5-(phosphooxymethyl)pyrimidine + 5'-Deoxyadenosine + L-Methionine + Formate + CO (R03472, EC 4.1.99.17). Catalysed by phosphomethylpyrimidine synthase: thiC (BBR47_36440).
7) 4-Amino-2-methyl-5-(phosphooxymethyl)pyrimidine => 4-Amino-5-hydroxymethyl-2-methylpyrimidine diphosphate. Reaction R04509 (thiD), as in step 3 of module M00899.
8) 4-Amino-5-hydroxymethyl-2-methylpyrimidine diphosphate + 2-(2-Carboxy-4-methylthiazol-5-yl)ethyl phosphate => Thiamin monophosphate. 4-Amino-5-hydroxymethyl-2-methylpyrimidine diphosphate + 2-(2-Carboxy-4-methylthiazol-5-yl)ethyl phosphate <=> Thiamin monophosphate + Diphosphate + CO2 (R10712, EC 2.5.1.3). Catalysed by thiamine-phosphate pyrophosphorylase: thiE.
9) Thiamin monophosphate => Thiamin diphosphate. ATP + Thiamin monophosphate <=> ADP + Thiamin diphosphate (R00617, EC 2.7.4.16). Catalysed by thiamine-monophosphate kinase: thiL (BBR47_05110).

Further reactions
  Thiamin monophosphate => Thiamine. Thiamin monophosphate + H2O <=> Thiamine + Orthophosphate (R02135, EC 3.1.3.1, 3.1.3.100). Catalysed by alkaline phosphatase: BBR47_01730; ribosome biogenesis GTPase / thiamine phosphate phosphatase: cpgA (BBR47_37240), BBR47_44150.
  Thiamine => Thiamin diphosphate. ATP + Thiamine <=> AMP + Thiamin diphosphate (R00619, EC 2.7.6.2). Catalysed by thiamine pyrophosphokinase: thiN (BBR47_55360).
  Thiamin diphosphate => Thiamin monophosphate. Thiamin diphosphate + H2O <=> Thiamin monophosphate + Orthophosphate (R00615, EC 3.6.1.-). Catalysed by ribosome biogenesis GTPase / thiamine phosphate phosphatase: cpgA, BBR47_44150.
  Thiamin diphosphate => Thiamin triphosphate. Thiamin diphosphate + ADP <=> Thiamin triphosphate + AMP (R11319, EC 2.7.4.3). Catalysed by adenylate kinase: adk (BBR47_02420).
  Thiamine => 4-Amino-5-hydroxymethyl-2-methylpyrimidine + 5-(2-Hydroxyethyl)-4-methylthiazole. Thiamine + H2O <=> 4-Amino-5-hydroxymethyl-2-methylpyrimidine + 5-(2-Hydroxyethyl)-4-methylthiazole + H+ (R02133, EC 3.5.99.2). Catalysed by thiaminase (transcriptional activator TenA): tenA (BBR47_31010).
  N-Formyl-4-amino-5-aminomethyl-2-methylpyrimidine => 4-Amino-5-aminomethyl-2-methylpyrimidine. N-Formyl-4-amino-5-aminomethyl-2-methylpyrimidine + H2O <=> 4-Amino-5-aminomethyl-2-methylpyrimidine + Formate (R11313, EC 3.5.1.-). Catalysed by formylaminopyrimidine deformylase: ylmB (BBR47_31020).
  4-Amino-5-aminomethyl-2-methylpyrimidine => 4-Amino-5-hydroxymethyl-2-methylpyrimidine. 4-Amino-5-aminomethyl-2-methylpyrimidine + H2O <=> 4-Amino-5-hydroxymethyl-2-methylpyrimidine + Ammonia (R09993, EC 3.5.99.2). Catalysed by thiaminase (transcriptional activator TenA): tenA.
  D-Glyceraldehyde 3-phosphate + Pyruvate => 1-Deoxy-D-xylulose 5-phosphate. Pyruvate + D-Glyceraldehyde 3-phosphate <=> 1-Deoxy-D-xylulose 5-phosphate + CO2 (R05636, EC 2.2.1.7). Catalysed by 1-deoxy-D-xylulose-5-phosphate synthase: dxs (BBR47_23420).
  [Enzyme]-cysteine + L-Cysteine => [Enzyme]-S-sulfanylcysteine. [Enzyme]-cysteine + L-Cysteine <=> [Enzyme]-S-sulfanylcysteine + L-Alanine (R07460, EC 2.8.1.7). Catalysed by cysteine desulfurase: yrvO (BBR47_18940), nifZ (BBR47_41150).

Modules complete in this genome
  Thiamine salvage pathway, HMP/HET => TMP (M00899)
